FAD biosynthesis in Amycolatopsis arida

Class: Cofactor biosynthesis. Proteins placed by automatic annotation (unreviewed entries).

Sub-pathway: FAD from FMN
Step 1 of 1: FAD synthase (EC 2.7.7.2); riboflavin kinase (EC 2.7.1.26). Genes: SAMN05421810_104328 (A0A1I5VE72)
  FMN + ATP + H(+) = FAD + diphosphate [RHEA:17237]
  riboflavin + ATP = FMN + ADP + H(+) [RHEA:14357]
